# Acarbose and validamycin biosynthesis - Agrobacterium salinitolerans
KEGG pathway asal00525
Organism: Agrobacterium salinitolerans (Prokaryotes > Bacteria > Alphaproteobacteria > Agrobacterium)
Projected from a reference pathway through KEGG orthologs, so not all of it need apply to this organism.
Class: Metabolism > Biosynthesis of other secondary metabolites

Reactions:
* D-Glucose 1-phosphate => dTDP-glucose. dTTP + D-Glucose 1-phosphate <=> Diphosphate + dTDP-glucose (R02328, EC 2.7.7.24). Catalysed by glucose-1-phosphate thymidylyltransferase: rfbA (CFBP5507_16150).
* dTDP-glucose => dTDP-4-oxo-6-deoxy-D-glucose. dTDP-glucose <=> dTDP-4-oxo-6-deoxy-D-glucose + H2O (R06513, EC 4.2.1.46). Catalysed by dTDP-glucose 4,6-dehydratase: rfbB (CFBP5507_16140).

Compounds on the reference map, across all species:
D-Glucose 1-phosphate; dTDP-glucose; dTDP-4-amino-4,6-dideoxy-D-glucose; Acarbose; dTDP-4-oxo-6-deoxy-D-glucose; Validamycin A; 2-epi-5-epi-Valiolone; 2-epi-5-epi-Valiolone 7-phosphate; 5-epi-Valiolone 7-phosphate; 5-epi-Valiolone; 2-Keto-5-epi-valiolone; Valienone; Valienone 7-phosphate; Salbostatin; Cetoniacytone A; Validoxylamine A; alpha-D-Sedoheptulopyranose 7-phosphate; Acarbose 7IV-phosphate; 5-epi-Valiolol 7-phosphate; 1-epi-Valienol 7-phosphate; 1,7-Diphospho-1-epi-valienol; NDP-1-epi-valienol 7-phosphate; dTDP-acarviose-7-phosphate; 1-epi-Valienol 1-phosphate; NDP-1-epi-valienol; Salbostatin 6'-phosphate; Validamine 7-phosphate; Validone 7-phosphate; Validoxylamine A 7'-phosphate; 2-Amino-5-epi-valiolone; 2-Aminovalienone; Cetoniacytone B; Validamycin B; Valienol 1-phosphate; GDP-valienol; Valienol 7-phosphate

Related pathways:
* Pentose phosphate pathway; Amino sugar and nucleotide sugar metabolism
